# Biosynthesis of unsaturated fatty acids - Pseudonocardia autotrophica
KEGG pathway paut01040
Organism: Pseudonocardia autotrophica (Prokaryotes > Bacteria > Actinomycetota > Pseudonocardia)
Projected from a reference pathway through KEGG orthologs, so not all of it need apply to this organism.
Class: Metabolism > Lipid metabolism

Reactions
(6Z,9Z,12Z,15Z,18Z,21Z)-Tetracosahexaenoyl-CoA => (2E,6Z,9Z,12Z,15Z,18Z,21Z)-Tetracosaheptaenoyl-CoA. (6Z,9Z,12Z,15Z,18Z,21Z)-Tetracosahexaenoyl-CoA + Oxygen <=> (2E,6Z,9Z,12Z,15Z,18Z,21Z)-Tetracosaheptaenoyl-CoA + Hydrogen peroxide (R07934, EC 1.3.3.6). Catalysed by acyl-CoA oxidase: Pdca_64430.
(6Z,9Z,12Z,15Z,18Z)-Tetracosapentaenoyl-CoA => (2E,6Z,9Z,12Z,15Z,18Z)-Tetracosahexaenoyl-CoA. (6Z,9Z,12Z,15Z,18Z)-Tetracosapentaenoyl-CoA + Oxygen <=> (2E,6Z,9Z,12Z,15Z,18Z)-Tetracosahexaenoyl-CoA + Hydrogen peroxide (R07950, EC 1.3.3.6). Catalysed by acyl-CoA oxidase: Pdca_64430.
Palmitoyl-CoA => Hexadecanoic acid. Palmitoyl-CoA + H2O <=> CoA + Hexadecanoic acid (R01274, EC 3.1.2.2, 3.1.2.20, 3.1.2.-). Catalysed by acyl-CoA thioesterase I: Pdca_57040; acyl-CoA thioesterase II: tesB (Pdca_42280), Pdca_55340.
Stearoyl-CoA => Oleoyl-CoA. Stearoyl-CoA + 2 Ferrocytochrome b5 + Oxygen + 2 H+ <=> Oleoyl-CoA + 2 Ferricytochrome b5 + 2 H2O (R02222, EC 1.14.19.1). Catalysed by stearoyl-CoA desaturase (Delta-9 desaturase): desC_1 (Pdca_10880), desC_2 (Pdca_36610), desC_3 (Pdca_55770).
Links Stearoyl-CoA and Oleoyl-CoA. Stearoyl-CoA + NADPH + H+ + Oxygen <=> Oleoyl-CoA + NADP+ + 2 H2O (R12048, EC 1.14.19.-). Catalysed by NADPH-dependent stearoyl-CoA 9-desaturase: Pdca_48340; stearoyl-CoA 9-desaturase NADPH oxidoreductase: Pdca_48350.
Palmitoyl-CoA => Palmitoleoyl-CoA. Palmitoyl-CoA + 2 Ferrocytochrome b5 + Oxygen + 2 H+ <=> Palmitoleoyl-CoA + 2 Ferricytochrome b5 + 2 H2O (R12173, EC 1.14.19.1). Catalysed by stearoyl-CoA desaturase (Delta-9 desaturase): desC_1, desC_2, desC_3.
